Carbon fixation pathways in prokaryotes - Corynebacterium rhinophilum
KEGG pathway crhn00720
Organism: Corynebacterium rhinophilum (Prokaryotes > Bacteria > Actinomycetota > Corynebacterium)
Genes are placed on KEGG's reference pathway by orthology. The organism may not use every step.
Only part of this genome's gene assignments is listed here.
Class: Metabolism > Energy metabolism

Carbon fixation is an important pathway for autotrophs living in various environments. Plants and cyanobacteria fix CO2 as organic compounds using solar energy mainly by the reductive pentose phosphate cycle (also called Calvin cycle, Calvin-Benson cycle, or Calvin-Benson-Bassham cycle). There are, at least, five additional carbon fixation pathways known to exist in autotrophic bacteria and archaea, which differ in reducing compounds, energy source, and oxygen sensitivity of enzymes. (i) The reductive citric acid cycle (Arnon-Buchanan cycle) is found in microaerophiles and anaerobes, such as green sulfur bacteria. In one complete turn of this cycle, four molecules of CO2 are fixed by the enzymes that are sensitive to oxygen, resulting in the production of one molecule of oxaloacetate, which is itself an intermediate of the cycle. (ii) The reductive acetyl-CoA pathway (Wood-Ljungdahl pathway) is found in strictly anaerobic bacteria and archaea (Proteobacteria, Planctomycetes, Spirochaetes, and Euryarchaeota), some of which are methane-forming. A bifunctional enzyme, carbon monoxide dehydrogenase/acetyl-CoA synthase, catalyzes the reactions from CO2 to CO and from CO2 to a methyl group, and then to generate acetyl-CoA. (iii) The 3-hydroxypropionate bicycle is found in some green non-sulphur bacteria of the family Chloroflexaceae. In one complete turn of this bicycle, three molecules of bicarbonate are converted into one molecule of pyruvate. In addition, this bicycle provides the secondary benefit of useful intermediates for biosynthesis: acetyl-CoA, glyoxylate, and succinyl-CoA. (iv) The hydroxypropionate-hydroxybutyrate cycle is found in aerobic Crenarchaeota, Acidianus, Metallosphaera, and Sulfolobales. Some of the intermediates and the carboxylation reactions are the same as in the 3-hydroxypropionate bicycle. One complete turn of this cycle generates two molecules of acetyl-CoA, one of which is reutilized in the the cycle and the other is removed for cell material biosynthesis. (v) The dicarboxylate-hydroxybutyrate cycle was named after its intermediates: succinate (a kind of dicarboxylate) and hydroxybutyrate. This cycle has been found only in Ignicoccus hospitals, a strictly anaerobic hyperthermophilic archaea. Recent genome study suggests that this cycle may exist in Desulfurococcales (to which Ignicoccus belongs) and Thermoproteales (a taxon close to the origin of archaea). The first half of the cycle, from acetyl-CoA to succinate-CoA, corresponds to the reductive citric acid cycle and the latter half of the cycle, from succinate-CoA to two molecules of acetyl-CoA, corresponds to the hydroxypropionate-hydroxybutyrate cycle.

## Phosphate acetyltransferase-acetate kinase pathway, acetyl-CoA => acetate (module M00579, complete in this genome)
Step 1: Acetyl-CoA <=> Acetyl phosphate. Acetyl-CoA + Orthophosphate <=> CoA + Acetyl phosphate (R00230, EC 2.3.1.8). Catalysed by phosphate acetyltransferase: pta (QP973_010875).
Step 2: Acetyl phosphate <=> Acetate. ATP + Acetate <=> ADP + Acetyl phosphate (R00315, EC 2.7.2.1). Catalysed by acetate kinase: QP973_010870.

## Further reactions
  Acetyl-CoA => Malonyl-CoA. ATP + Acetyl-CoA + HCO3- <=> ADP + Orthophosphate + Malonyl-CoA (R00742, EC 6.4.1.2). Catalysed by acetyl-CoA carboxylase, biotin carboxylase subunit: accC (QP973_008945); acetyl-CoA carboxylase biotin carboxyl carrier protein: accB (QP973_008950).
  Isocitrate => cis-Aconitate. Isocitrate <=> cis-Aconitate + H2O (R01900, EC 4.2.1.3). Catalysed by aconitate hydratase A / 2-methylisocitrate dehydratase: can (QP973_006560).
  cis-Aconitate => Citrate. Citrate <=> cis-Aconitate + H2O (R01325, EC 4.2.1.3). Catalysed by aconitate hydratase A / 2-methylisocitrate dehydratase: can.

## Modules complete in this genome
  Phosphate acetyltransferase-acetate kinase pathway, acetyl-CoA => acetate (M00579)
